One subsystem of 2792977.4 (emmamglass/bacterialvaginosis_interactions), a genome-scale metabolic model of Gardnerella piotii: 7 reactions and 4 genes.
The model file names no subsystems; reactions are grouped by the subsystem or pathway that their identifiers have in BiGG, VMH, KEGG or MetaCyc, so a group may be only a fragment of its pathway.
The model names genes by KEGG entries, such as gvh:HMPREF9231_0993. These are probably homologs, not this organism's own genes.

- 1-4-Dihydroxy-2-naphthoate + Phytyl diphosphate => Demethylphylloquinone + CO2 + PPi + 2 H+ in the cytosol. rxn04673 (EC 2.5.1.-), encoded by gvh:HMPREF9231_0993.
- S-Adenosyl-L-methionine + Demethylphylloquinone => Vitamin K1 + S-Adenosyl-homocysteine + H+ in the cytosol. rxn04674 (EC 2.1.1.163), encoded by limn:HKT17_03515.
- 2-Polyprenyl-6-methoxy-1,4-benzoquinone + S-Adenosyl-L-methionine <=> 2-Polyprenyl-3-methyl-6-methoxy-1,4-benzoquinone + S-Adenosyl-homocysteine + H+ in the cytosol. R08774 (EC 2.1.1.201), encoded by limn:HKT17_03515.
- S-Adenosyl-L-methionine + 2dmmq7 <=> mql7 + S-Adenosyl-homocysteine + H+ in the cytosol. S-Adenosyl-L-Methione:Demethylmenaquinone Methyltransferase (EC 2.1.1.163), encoded by limn:HKT17_03515.
- Demethylmenaquinol + S-Adenosyl-L-methionine <=> Menaquinol + S-Adenosyl-homocysteine + H+ in the cytosol. S-adenosyl-L-methione:demethylmenaquinol methyltransferase (EC 2.1.1.163), encoded by limn:HKT17_03515.
- L-Tyrosine + 2-Oxoglutarate <=> p-hydroxyphenylpyruvate + L-Glutamate in the cytosol. Tyrosine Transaminase (EC 2.6.1.1, 2.6.1.5, 2.6.1.57), encoded by gvg:HMPREF0421_20325 or gvh:HMPREF9231_0222.
- 2-Octaprenyl-6-methoxy-1,4-benzoquinone + S-Adenosyl-L-methionine => 2-Octaprenyl-3-methyl-6-methoxy-1,4-benzoquinone + S-Adenosyl-homocysteine + H+ in the cytosol. rxn03397_c (EC 2.1.1.201), encoded by limn:HKT17_03515.

Genes: gvh:HMPREF9231_0993, gvg:HMPREF0421_20325, gvh:HMPREF9231_0222, limn:HKT17_03515

Subsystem: Ubiquinone and other terpenoid-quinone biosynthesis